Carbohydrate-active enzymes of one genome, by CAZy family (locus or protein name [GenBank protein]).
Glycoside Hydrolases (GH) in 44 proteins; GlycosylTransferases (GT) in 32 proteins; Carbohydrate Esterases (CE) in 19 proteins; Carbohydrate-Binding Modules (CBM) in 8 proteins

GH3
  ACKY0X_01100 [XLW00366.1]
GH5
  ACKY0X_08345 [XLW01657.1]
  ACKY0X_04505 [XLW00976.1]
  ACKY0X_04500 [XLW00975.1]
  ACKY0X_02620 [XLW00643.1]
  ACKY0X_02605 [XLW00640.1]
  ACKY0X_02615 [XLW00642.1]
  ACKY0X_21740 [XLW00029.1]
  ACKY0X_02600 [XLW00639.1]
  ACKY0X_17230 [XLV99217.1]
  ACKY0X_11145 [XLW02152.1]
GH6
  ACKY0X_14420 [XLV98712.1]
GH13
  ACKY0X_20210 (TreS) [XLV99757.1]
  ACKY0X_20195 (TreY) [XLV99754.1]
  ACKY0X_07235 [XLW01462.1]
  ACKY0X_20225 [XLV99760.1]
  ACKY0X_06755 [XLW01375.1]
GH15
  ACKY0X_16710 [XLV99119.1]
  ACKY0X_07640 [XLW01533.1]
GH16
  ACKY0X_01590 [XLW00453.1]
  ACKY0X_01580 [XLW02568.1]
GH25
  ACKY0X_03770 [XLW00847.1]
GH31
  ACKY0X_19955 [XLV99710.1]
GH38
  ACKY0X_03350 [XLW00772.1]
GH57
  ACKY0X_14980 [XLV98816.1]
GH65
  ACKY0X_17440 [XLV99254.1]
GH76
  ACKY0X_01820 [XLW00493.1]
GH77
  ACKY0X_20205 (MalQ) [XLV99756.1]
GH106
  ACKY0X_11005 [XLW02126.1]
GH183
  ACKY0X_00370 [XLW00242.1]
  ACKY0X_20930 [XLW02511.1]
  ACKY0X_06530 [XLW01336.1]
GHnc
  ACKY0X_22150 [XLW00105.1]
  ACKY0X_06885 [XLW01398.1]
  ACKY0X_22115 [XLW00098.1]
  ACKY0X_05085 [XLW01075.1]
  ACKY0X_06185 [XLW01276.1]
  ACKY0X_10755 [XLW02081.1]
  ACKY0X_04010 [XLW00888.1]
GT1
  ACKY0X_13535 [XLV98552.1]
GT2
  ACKY0X_21600 [XLW00002.1]
  ACKY0X_16275 [XLW02433.1]
  ACKY0X_20525 [XLW02504.1]
  ACKY0X_21415 [XLV99968.1]
  ACKY0X_11500 [XLV98194.1]
  ACKY0X_18130 (MftF) [XLV99379.1]
GT4
  ACKY0X_01000 [XLW00350.1]
  ACKY0X_08950 [XLW01768.1]
  ACKY0X_14985 [XLV98817.1]
  ACKY0X_06115 (GlgA) [XLW01262.1]
  ACKY0X_13040 [XLV98469.1]
  ACKY0X_16610 [XLV99103.1]
GT20
  ACKY0X_19690 [XLV99663.1]
GT28
  ACKY0X_09090 (MurG) [XLW01793.1]
GT35
  ACKY0X_06760 (GlgP) [XLW01376.1]
GT39
  ACKY0X_04935 [XLW01052.1]
GT51
  ACKY0X_20785 (Pona2) [XLV99859.1]
  ACKY0X_22315 [XLW00135.1]
  ACKY0X_22320 [XLW00136.1]
GT53
  ACKY0X_21535 [XLV99990.1]
  ACKY0X_21530 [XLW02520.1]
  ACKY0X_21540 [XLV99991.1]
GT81
  ACKY0X_06095 [XLW01258.1]
GT83
  ACKY0X_09495 [XLW01865.1]
GT85
  ACKY0X_21525 [XLV99989.1]
GT87
  ACKY0X_05915 [XLW01229.1]
  ACKY0X_08985 [XLW01775.1]
GT89
  ACKY0X_21585 (ZomB) [XLV99998.1]
GT119
  ACKY0X_00095 [XLW02538.1]
  ACKY0X_09085 (FtsW) [XLW02307.1]
GTnc
  ACKY0X_16615 [XLV99104.1]
CE1
  ACKY0X_21575 [XLV99996.1]
  ACKY0X_16635 [XLV99107.1]
  ACKY0X_21580 [XLV99997.1]
  ACKY0X_21900 [XLW00058.1]
  ACKY0X_10520 [XLW02039.1]
CE4
  ACKY0X_05425 [XLW02255.1]
CE5
  ACKY0X_02440 [XLW00607.1]
  ACKY0X_07835 [XLW01569.1]
  ACKY0X_08415 [XLW01671.1]
  ACKY0X_08410 [XLW01670.1]
  ACKY0X_16630 [XLV99106.1]
  ACKY0X_02755 [XLW00663.1]
  ACKY0X_17775 [XLV99315.1]
  ACKY0X_17770 [XLV99314.1]
  ACKY0X_16700 [XLV99117.1]
  ACKY0X_08300 [XLW01650.1]
CE9
  ACKY0X_16980 (NagA) [XLV99169.1]
CE14
  ACKY0X_05340 (McA) [XLW01118.1]
  ACKY0X_05980 (MshB) [XLW01242.1]
CBM2
  ACKY0X_10830 [XLW02095.1]
CBM13
  ACKY0X_19780 [XLV99679.1]
CBM48+GH13
  ACKY0X_06750 (GlgB) [XLW01374.1]
  ACKY0X_20190 (TreZ) [XLV99753.1]
  ACKY0X_11830 (GlgX) [XLV98252.1]
  ACKY0X_20200 (GlgX) [XLV99755.1]
  ACKY0X_20220 (GlgB) [XLV99759.1]
CBM50
  ACKY0X_10215 [XLW02332.1]

Together, these records describe Mycobacterium sp. SMC-11.